Protein translocation > nucleus > nucleocytoplasmic transport > nuclear pore complex (NPC) > outer ring > scaffold nucleoporin (NUP160)
Salvia bowleyana, MapMan bin assignment (PLAZA 5.0)

Identifier: 23.5.1.1.1.1
Parent bin: Protein translocation > nucleus > nucleocytoplasmic transport > nuclear pore complex (NPC) > outer ring

Genes assigned to this bin (1):
- SalBow1G7939
